Pathway: Glycerophospholipid metabolism - Meriones unguiculatus (Mongolian gerbil)
KEGG pathway mun00564
Organism: Meriones unguiculatus (Mongolian gerbil) (Eukaryotes > Animals > Mammals > Rodents)
Derived from the reference map by orthology, which does not show that the pathway is active here.
Class: Metabolism > Lipid metabolism

Phosphatidylcholine (PC) biosynthesis, choline => PC (module M00090, complete in this genome)
1) Choline => Choline phosphate. ATP + Choline <=> ADP + Choline phosphate (R01021, EC 2.7.1.32). Catalysed by choline/ethanolamine kinase: Chkb (110549671), Chka (110547103).
2) Choline phosphate => CDP-choline. CTP + Choline phosphate <=> Diphosphate + CDP-choline (R01890, EC 2.7.7.15). Catalysed by choline-phosphate cytidylyltransferase: Pcyt1a (110547656), Pcyt1b (110564185).
3) CDP-choline => Phosphatidylcholine. CDP-choline + 1,2-Diacyl-sn-glycerol <=> CMP + Phosphatidylcholine (R01321, EC 2.7.8.2). Catalysed by diacylglycerol cholinephosphotransferase: Chpt1 (110550296); choline/ethanolamine phosphotransferase: Cept1 (110550756).

Phosphatidylcholine (PC) biosynthesis, PE => PC (module M00091, complete in this genome)
1) Phosphatidylethanolamine => Phosphatidyl-N-methylethanolamine. S-Adenosyl-L-methionine + Phosphatidylethanolamine <=> S-Adenosyl-L-homocysteine + Phosphatidyl-N-methylethanolamine (R02056, EC 2.1.1.17). Catalysed by phosphatidylethanolamine/phosphatidyl-N-methylethanolamine N-methyltransferase: Pemt (110550005).
2) Phosphatidyl-N-methylethanolamine => Phosphatidyl-N-dimethylethanolamine. S-Adenosyl-L-methionine + Phosphatidyl-N-methylethanolamine <=> S-Adenosyl-L-homocysteine + Phosphatidyl-N-dimethylethanolamine (R03424, EC 2.1.1.71). Catalysed by phosphatidylethanolamine/phosphatidyl-N-methylethanolamine N-methyltransferase: Pemt.
3) Phosphatidyl-N-dimethylethanolamine => Phosphatidylcholine. S-Adenosyl-L-methionine + Phosphatidyl-N-dimethylethanolamine <=> S-Adenosyl-L-homocysteine + Phosphatidylcholine (R01320, EC 2.1.1.71). Catalysed by phosphatidylethanolamine/phosphatidyl-N-methylethanolamine N-methyltransferase: Pemt.

Phosphatidylethanolamine (PE) biosynthesis, ethanolamine => PE (module M00092, complete in this genome)
1) Ethanolamine => Ethanolamine phosphate. ATP + Ethanolamine <=> ADP + Ethanolamine phosphate (R01468, EC 2.7.1.82). Catalysed by ethanolamine kinase: Etnk2 (110546734), Etnk1 (110559107); choline/ethanolamine kinase: Chkb, Chka.
2) Ethanolamine phosphate => CDP-ethanolamine. CTP + Ethanolamine phosphate <=> Diphosphate + CDP-ethanolamine (R02038, EC 2.7.7.14). Catalysed by ethanolamine-phosphate cytidylyltransferase: Pcyt2 (110548827).
3) CDP-ethanolamine => Phosphatidylethanolamine. CDP-ethanolamine + 1,2-Diacyl-sn-glycerol <=> CMP + Phosphatidylethanolamine (R02057, EC 2.7.8.1). Catalysed by ethanolaminephosphotransferase: Selenoi (110547708); choline/ethanolamine phosphotransferase: Cept1.

Phosphatidylethanolamine (PE) biosynthesis, PA => PS => PE (module M00093, partly present)
1) Phosphatidate => CDP-diacylglycerol. CTP + Phosphatidate <=> Diphosphate + CDP-diacylglycerol (R01799, EC 2.7.7.41). Catalysed by phosphatidate cytidylyltransferase: Cds2 (110557036), Cds1 (110554350).
2) CDP-diacylglycerol => Phosphatidylserine. Reaction R01800. No gene is listed for this step.
3) Phosphatidylserine => Phosphatidylethanolamine. Phosphatidylserine <=> Phosphatidylethanolamine + CO2 (R02055, EC 4.1.1.65). Catalysed by phosphatidylserine decarboxylase: Pisd (110557545).

Further reactions
* Choline => Acetylcholine. Acetyl-CoA + Choline <=> CoA + Acetylcholine (R01023, EC 2.3.1.6). Catalysed by choline O-acetyltransferase: Chat (110561617).
* Acetylcholine => Choline. Acetylcholine + H2O <=> Choline + Acetate (R01026, EC 3.1.1.7). Catalysed by acetylcholinesterase: Ache (110540909).
* Choline phosphate => Choline. Choline phosphate + H2O <=> Choline + Orthophosphate (R06871, EC 3.1.3.75). Catalysed by phosphoethanolamine/phosphocholine phosphatase: Phospho1 (110551190).
* Phosphatidylcholine => Phosphatidate. Phosphatidylcholine + H2O <=> Phosphatidate + Choline (R01310, EC 3.1.4.4). Catalysed by phospholipase D1/2: Pld1 (110553679), Pld2 (110557322); phospholipase D3/4: Pld3 (110556733), Pld4 (110558962).
* Phosphatidate => 1,2-Diacyl-sn-glycerol. Phosphatidate + H2O <=> 1,2-Diacyl-sn-glycerol + Orthophosphate (R02239, EC 3.1.3.4). Catalysed by phospholipid phosphatase: Plpp3 (110556364), Plpp2 (110551382), Plpp1 (110558764); phosphatidate phosphatase LPIN: Lpin3 (110552797), Lpin1 (110541588), Lpin2 (110558713); diacylglycerol diphosphate phosphatase / phosphatidate phosphatase: Plpp5 (110563305), Plpp4 (110559831).
* 1,2-Diacyl-sn-glycerol => Phosphatidate. ATP + 1,2-Diacyl-sn-glycerol <=> ADP + Phosphatidate (R02240, EC 2.7.1.107). Catalysed by diacylglycerol kinase (ATP): Dgki (110549235), Dgkz (110549869), Dgkd (110552947), Dgkg (110548112), Dgke (110555549), Dgkq (110557436), Dgkh (110561256), Dgkk (110541921), Dgka (110559400), Dgkb (110560058).
* Phosphatidylcholine => 1-Acyl-sn-glycero-3-phosphocholine. Phosphatidylcholine + H2O <=> 1-Acyl-sn-glycero-3-phosphocholine + Fatty acid (R01315, EC 3.1.1.4). Catalysed by secretory phospholipase A2: Pla2g1b (110545600), Pla2g12a (110553222), Pla2g2c (110544978), Pla2g2f (110544979), Pla2g2d (110544980), Pla2g2a (110544988), Pla2g5 (110544989), 110556844, Pla2g3 (110557689), Pla2g12b (110566324), Pla2g2e (110544984); phospholipase B1, membrane-associated: Plb1 (110554523); cytosolic phospholipase A2: Pla2g4a (110553491), Pla2g4e (110554759), Pla2g4d (110554765), Pla2g4f (110554773), Pla2g4b (110554755); calcium-independent phospholipase A2: Pla2g6 (110566433); HRAS-like suppressor 3: 110551614.
* 1-Acyl-sn-glycero-3-phosphocholine => Phosphatidylcholine. Acyl-CoA + 1-Acyl-sn-glycero-3-phosphocholine <=> CoA + Phosphatidylcholine (R01318, EC 2.3.1.23). Catalysed by lysophosphatidylcholine acyltransferase / lyso-PAF acetyltransferase: Lpcat1 (110545378), 110549066, Lpcat2 (110545177); lysophospholipid acyltransferase: Lpcat4 (110555490); lysophospholipid acyltransferase 5: Lpcat3 (110548605).
* Phosphatidylcholine => 2-Acyl-sn-glycero-3-phosphocholine. Phosphatidylcholine + H2O <=> 2-Acyl-sn-glycero-3-phosphocholine + Fatty acid (R01316, EC 3.1.1.32). Catalysed by HRAS-like suppressor 3: 110551614.
* Phosphatidylcholine => 1-Acyl-sn-glycero-3-phosphocholine. Phosphatidylcholine + Sterol <=> 1-Acyl-sn-glycero-3-phosphocholine + Steryl ester (R02114, EC 2.3.1.43). Catalysed by lecithin-cholesterol acyltransferase: Lcat (110545854).
* 1-Acyl-sn-glycero-3-phosphocholine => sn-Glycero-3-phosphocholine. 1-Acyl-sn-glycero-3-phosphocholine + H2O <=> sn-Glycero-3-phosphocholine + Fatty acid (R02746, EC 3.1.1.5). Catalysed by lysophospholipase I: Lypla1 (110541034); lysophospholipase III: Pla2g15 (110545907); phospholipase B1, membrane-associated: Plb1; lysophospholipid hydrolase: Pnpla7 (110557014), Pnpla6 (132650561).
* sn-Glycero-3-phosphocholine => sn-Glycerol 3-phosphate + Choline. sn-Glycero-3-phosphocholine + H2O <=> Choline + sn-Glycerol 3-phosphate (R01030, EC 3.1.4.2). Catalysed by glycerophosphocholine phosphodiesterase GPCPD1: Gpcpd1 (110557046).
* sn-Glycerol 3-phosphate <=> Glycerone phosphate. sn-Glycerol 3-phosphate + NAD+ <=> Glycerone phosphate + NADH + H+ (R00842, EC 1.1.1.8). Catalysed by glycerol-3-phosphate dehydrogenase (NAD+): Gpd1l (110547914), Gpd1 (110547422), 110565712.
* Glycerone phosphate => Acylglycerone phosphate. Acyl-CoA + Glycerone phosphate <=> CoA + Acylglycerone phosphate (R01013, EC 2.3.1.42). Catalysed by glyceronephosphate O-acyltransferase: Gnpat (110555322).
* 1-Acyl-sn-glycerol 3-phosphate => Phosphatidate. Phosphatidate + CoA <=> 1-Acyl-sn-glycerol 3-phosphate + Acyl-CoA (R02241, EC 2.3.1.51). Catalysed by lysophosphatidate acyltransferase: Agpat2 (110550853), Agpat1 (110565390); lysocardiolipin and lysophospholipid acyltransferase: Lclat1 (110553672); lysophospholipid acyltransferase 1/2: Mboat1 (110563093), Mboat2 (110564279); lysophosphatidic acid acyltransferase / lysophosphatidylinositol acyltransferase: Agpat3 (110556089), Agpat4 (110554856); lysophosphatidiate acyltransferase: Agpat5 (110559348).
* sn-Glycerol 3-phosphate <=> Glycerone phosphate. sn-Glycerol 3-phosphate + FAD <=> Glycerone phosphate + FADH2 (R00848, EC 1.1.5.3). Catalysed by glycerol-3-phosphate dehydrogenase: Gpd2 (110557163).
* sn-Glycerol 3-phosphate => 1-Acyl-sn-glycerol 3-phosphate. sn-Glycerol 3-phosphate + Acyl-CoA <=> 1-Acyl-sn-glycerol 3-phosphate + CoA (R00851, EC 2.3.1.15). Catalysed by glycerol-3-phosphate O-acyltransferase 1/2: Gpam (110541674), Gpat2 (110560925); glycerol-3-phosphate O-acyltransferase 3/4: Gpat4 (110547329), Gpat3 (110560080).
* CDP-glycerol => sn-Glycerol 3-phosphate. CDP-glycerol + H2O <=> CMP + sn-Glycerol 3-phosphate (R00855, EC 3.6.1.16). Catalysed by manganese-dependent ADP-ribose/CDP-alcohol diphosphatase: Adprm (110552777).
* Phosphatidylcholine => Phosphatidylserine. Phosphatidylcholine + L-Serine <=> Phosphatidylserine + Choline (R07377). Catalysed by phosphatidylserine synthase 1: Ptdss1 (110561770).
* Phosphatidylserine => 2-Acyl-sn-glycero-3-phosphoserine. Phosphatidylserine + H2O <=> 2-Acyl-sn-glycero-3-phosphoserine + Fatty acid (R04034, EC 3.1.1.111, 3.1.1.32). Catalysed by phosphatidylserine sn-1 acylhydrolase: Pla1a (110555393); HRAS-like suppressor 3: 110551614.
* 2-Acyl-sn-glycero-3-phosphocholine => sn-Glycero-3-phosphocholine. 2-Acyl-sn-glycero-3-phosphocholine + H2O <=> sn-Glycero-3-phosphocholine + Fatty acid (R02747, EC 3.1.1.5). Catalysed by lysophospholipase II: Lypla2 (110545424); phospholipase B1, membrane-associated: Plb1; lysophospholipid hydrolase: Pnpla7, Pnpla6.
* Phosphatidylethanolamine => Phosphatidate. Phosphatidylethanolamine + H2O <=> Ethanolamine + Phosphatidate (R02051, EC 3.1.4.4). Catalysed by phospholipase D1/2: Pld1, Pld2; phospholipase D3/4: Pld3, Pld4.
* Ethanolamine phosphate => Acetaldehyde. Ethanolamine phosphate + H2O <=> Acetaldehyde + Ammonia + Orthophosphate (R00748, EC 4.2.3.2). Catalysed by ethanolamine-phosphate phospho-lyase: Etnppl (110553305).
* Ethanolamine phosphate => Ethanolamine. Ethanolamine phosphate + H2O <=> Ethanolamine + Orthophosphate (R06870, EC 3.1.3.75). Catalysed by phosphoethanolamine/phosphocholine phosphatase: Phospho1.
* Phosphatidylethanolamine => 1-Acyl-sn-glycero-3-phosphoethanolamine. Phosphatidylethanolamine + H2O <=> 1-Acyl-sn-glycero-3-phosphoethanolamine + Fatty acid (R02053, EC 3.1.1.4). Catalysed by secretory phospholipase A2: Pla2g1b, Pla2g12a, Pla2g2c, Pla2g2f, Pla2g2d, Pla2g2a, Pla2g5, 110556844, Pla2g3, Pla2g12b, Pla2g2e; phospholipase B1, membrane-associated: Plb1; cytosolic phospholipase A2: Pla2g4a, Pla2g4e, Pla2g4d, Pla2g4f, Pla2g4b; calcium-independent phospholipase A2: Pla2g6; HRAS-like suppressor 3: 110551614.
* 1-Acyl-sn-glycero-3-phosphoethanolamine => sn-Glycero-3-phosphoethanolamine. 1-Acyl-sn-glycero-3-phosphoethanolamine + H2O <=> Fatty acid + sn-Glycero-3-phosphoethanolamine (R03416, EC 3.1.1.5). Catalysed by lysophospholipase I: Lypla1; phospholipase B1, membrane-associated: Plb1; lysophospholipid hydrolase: Pnpla7, Pnpla6.
* sn-Glycero-3-phosphoethanolamine => Ethanolamine + sn-Glycerol 3-phosphate. sn-Glycero-3-phosphoethanolamine + H2O <=> Ethanolamine + sn-Glycerol 3-phosphate (R01470, EC 3.1.4.2). Catalysed by glycerophosphocholine phosphodiesterase GPCPD1: Gpcpd1.
* 1-Acyl-sn-glycero-3-phosphoethanolamine => Phosphatidylethanolamine. Phosphatidylethanolamine + CoA <=> 1-Acyl-sn-glycero-3-phosphoethanolamine + Acyl-CoA (R04480, EC 2.3.1.23). Catalysed by lysophospholipid acyltransferase: Lpcat4; lysophospholipid acyltransferase 5: Lpcat3; lysophospholipid acyltransferase 1/2: Mboat1, Mboat2.
* Phosphatidylethanolamine => 2-Acyl-sn-glycero-3-phosphoethanolamine. Phosphatidylethanolamine + H2O <=> 2-Acyl-sn-glycero-3-phosphoethanolamine + Fatty acid (R02054, EC 3.1.1.32). Catalysed by HRAS-like suppressor 3: 110551614.
* 2-Acyl-sn-glycero-3-phosphoethanolamine => sn-Glycero-3-phosphoethanolamine. 2-Acyl-sn-glycero-3-phosphoethanolamine + H2O <=> Fatty acid + sn-Glycero-3-phosphoethanolamine (R03417, EC 3.1.1.5). Catalysed by lysophospholipase II: Lypla2; phospholipase B1, membrane-associated: Plb1; lysophospholipid hydrolase: Pnpla7, Pnpla6.
* Phosphatidylethanolamine => Phosphatidylserine. Phosphatidylethanolamine + L-Serine <=> Phosphatidylserine + Ethanolamine (R07376, EC 2.7.8.29). Catalysed by phosphatidylserine synthase 2: Ptdss2 (110553910).
* CDP-diacylglycerol => Phosphatidylglycerophosphate. CDP-diacylglycerol + sn-Glycerol 3-phosphate <=> CMP + Phosphatidylglycerophosphate (R01801, EC 2.7.8.5). Catalysed by CDP-diacylglycerol---glycerol-3-phosphate 3-phosphatidyltransferase: Pgs1 (110550286).
* CDP-diacylglycerol + Phosphatidylglycerol => Cardiolipin. Phosphatidylglycerol + CDP-diacylglycerol <=> Cardiolipin + CMP (R02030, EC 2.7.8.41). Catalysed by cardiolipin synthase (CMP-forming): Crls1 (110557099).
* Monolysocardiolipin => Cardiolipin. Acyl-CoA + Monolysocardiolipin <=> CoA + Cardiolipin (R09037, EC 2.3.1.-). Catalysed by monolysocardiolipin acyltransferase: Tafazzin (110562541); lysocardiolipin and lysophospholipid acyltransferase: Lclat1.
* CDP-diacylglycerol => 1-Phosphatidyl-D-myo-inositol. CDP-diacylglycerol + myo-Inositol <=> CMP + 1-Phosphatidyl-D-myo-inositol (R01802, EC 2.7.8.11). Catalysed by CDP-diacylglycerol--inositol 3-phosphatidyltransferase: Cdipt (110548018).
* 1-Acylglycerophosphoinositol => 1-Phosphatidyl-D-myo-inositol. Acyl-CoA + 1-Acylglycerophosphoinositol <=> CoA + 1-Phosphatidyl-D-myo-inositol (R09034, EC 2.3.1.-). Catalysed by lysocardiolipin and lysophospholipid acyltransferase: Lclat1; lysophospholipid acyltransferase 7: Mboat7 (110555997); lysophosphatidic acid acyltransferase / lysophosphatidylinositol acyltransferase: Agpat3, Agpat4.
* 1-Acyl-sn-glycero-3-phosphoserine => Phosphatidylserine. Acyl-CoA + 1-Acyl-sn-glycero-3-phosphoserine <=> CoA + Phosphatidylserine (R09035, EC 2.3.1.-). Catalysed by lysophospholipid acyltransferase: Lpcat4; lysophospholipid acyltransferase 5: Lpcat3; lysophospholipid acyltransferase 1/2: Mboat1, Mboat2.
* 1-Acyl-sn-glycero-3-phosphoglycerol => Phosphatidylglycerol. Acyl-CoA + 1-Acyl-sn-glycero-3-phosphoglycerol <=> CoA + Phosphatidylglycerol (R09036, EC 2.3.1.-). Catalysed by lysophosphatidylcholine acyltransferase / lyso-PAF acetyltransferase: Lpcat1, 110549066, Lpcat2; lysophospholipid acyltransferase: Lpcat4; lysocardiolipin and lysophospholipid acyltransferase: Lclat1; lysophosphatidylglycerol acyltransferase 1: Lpgat1 (110561908).

Compounds on the reference map, across all species
Acyl-CoA; L-Serine; Acetaldehyde; sn-Glycerol 3-phosphate; Glycerone phosphate; Choline; Phosphatidylcholine; Ethanolamine; CDP-diacylglycerol; CDP-choline; Phosphatidylglycerol; Ethanolamine phosphate; Phosphatidylethanolamine; Phosphatidate; CDP-glycerol; CDP-ethanolamine; Choline phosphate; sn-Glycerol 1-phosphate; 1,2-Diacyl-sn-glycerol; sn-Glycero-3-phosphocholine; 1-Acyl-sn-glycerol 3-phosphate; 1-Phosphatidyl-D-myo-inositol; N-Methylethanolamine phosphate; sn-Glycero-3-phosphoethanolamine; Phosphatidyl-N-methylethanolamine; Acetylcholine; Phosphatidylserine; Acylglycerone phosphate; 1-Acylglycerophosphoinositol; L-Serine-phosphoethanolamine; Phosphatidylglycerophosphate; 2-Acyl-sn-glycerol 3-phosphate; 1-Acyl-sn-glycero-3-phosphocholine; 2-Acyl-sn-glycero-3-phosphocholine; Phosphatidyl-N-dimethylethanolamine; 1-Acyl-sn-glycero-3-phosphoethanolamine; 3-(O-Geranylgeranyl)-sn-glycerol 1-phosphate; 2,3-Bis-(O-geranylgeranyl)-sn-glycerol 1-phosphate; 2-Acyl-sn-glycero-3-phosphoethanolamine; 2-Acyl-sn-glycero-3-phosphoserine; Aminoacyl-phosphatidylglycerol; Cardiolipin; Triethanolamine; Diethanolamine; Phosphodimethylethanolamine; CDP-2,3-bis-(O-geranylgeranyl)-sn-glycerol; 1-Acyl-sn-glycero-3-phosphoserine; 1-Acyl-sn-glycero-3-phosphoglycerol; Monolysocardiolipin; Diacylglycerylhomoserine; Diacylglyceryl-N,N,N-trimethylhomoserine; 2,3-Bis-(O-geranylgeranyl)-sn-glycero-1-phospho-L-serine; 2,3-Bis-(O-phytanyl)-sn-glycerol 1-phosphate; Heptaprenylglyceryl phosphate; Heptaprenylglycerol; Diacetylheptaprenylglycerol

Modules complete in this genome
* Phosphatidylcholine (PC) biosynthesis, choline => PC (M00090)
* Phosphatidylcholine (PC) biosynthesis, PE => PC (M00091)
* Phosphatidylethanolamine (PE) biosynthesis, ethanolamine => PE (M00092)

Related pathways
* Glycolysis / Gluconeogenesis; Glycine, serine and threonine metabolism; Glycerolipid metabolism; Inositol phosphate metabolism; Glycosylphosphatidylinositol (GPI)-anchor biosynthesis; Ether lipid metabolism; Pyruvate metabolism
